# TFRC
Organism: Callithrix jacchus

Ligands in cell-cell communication lists:
1. TF: listed by ConnectomeDB2025; inferred from the human pair; PMID 12210842, 15056661, 6268632, 6270680